Pyridoxine 5'-phosphate biosynthesis in Sphingomonas gei

Class: Cofactor biosynthesis. Proteins placed by automatic annotation (unreviewed entries).

Sub-pathway: pyridoxine 5'-phosphate from D-erythrose 4-phosphate
Step 4 of 5: 4-hydroxythreonine-4-phosphate dehydrogenase (EC 1.1.1.262). Genes: pdxA (E5A73_01935, A0A4S1XJ87)
  4-(phosphooxy)-L-threonine + NAD(+) = 3-amino-2-oxopropyl phosphate + CO2 + NADH [RHEA:32275]
Step 5 of 5: pyridoxine 5'-phosphate synthase (EC 2.6.99.2). Genes: pdxJ (E5A73_12055, A0A4S1XF42)
  3-amino-2-oxopropyl phosphate + 1-deoxy-D-xylulose 5-phosphate = pyridoxine 5'-phosphate + phosphate + 2 H2O + H(+) [RHEA:15265]
